# Multi-process regulation > SnRK1-kinase regulatory system > SnRK1 protein kinase complex > regulatory subunit beta

Organism: Marchantia polymorpha
Source: MapMan bin assignment (MapMan store resource 538)

Genes assigned to this bin (4):
mapoly0002s0309, mapoly0126s0046, mapoly0158s0025, mapoly1745s0001

Identifier: 27.3.1.2
Parent bin: Multi-process regulation > SnRK1-kinase regulatory system > SnRK1 protein kinase complex
